MapMan bin: Protein homeostasis > ubiquitin-proteasome system > ubiquitin-fold protein conjugation > Cullin-based ubiquitylation complexes > SKP1-CUL1-FBX (SCF) E3 ubiquitin ligase complexes > F-BOX substrate adaptor activities > substrate adaptor (RAE-like)
Species: Medicago truncatula
Database: MapMan bin assignment (PLAZA 5.0)
Identifier: 19.2.2.8.1.4.4
Parent bin: Protein homeostasis > ubiquitin-proteasome system > ubiquitin-fold protein conjugation > Cullin-based ubiquitylation complexes > SKP1-CUL1-FBX (SCF) E3 ubiquitin ligase complexes > F-BOX substrate adaptor activities

Genes assigned to this bin (2):
- Medtr4g013255
- Medtr7g112570
